Galactose metabolism in Anaerostipes hadrus ERR2221199
Subsystem of AGORA2 Anaerostipes hadrus ERR2221199, a genome-scale metabolic model of Anaerostipes hadrus ERR2221199, version 2.01. It holds 7 reactions and 9 genes.

1. 6-phospho-beta-galactosidase (6PGALSZ2i), EC 3.2.1.85
   H2O + Lactose 6-phosphate <=> 6-Phospho-D-galactose + beta D-glucose  (cytosol)
   Genes: ERR2221199.contigs.RAST.CDS.1523

2. Galactitol-1-phosphate dehydrogenase (GLTPD), EC 1.1.1.251
   Galactitol 1-phosphate + NAD+ <=> H+ + NADH + D-Tagatose 6-phosphate  (cytosol)
   Genes: ERR2221199.contigs.RAST.CDS.2500

3. b-galactosidase (LACZ), EC 3.2.1.23
   H2O + Lactose => D-Galactose + D-glucose  (cytosol)
   Genes: ERR2221199.contigs.RAST.CDS.51 or ERR2221199.contigs.RAST.CDS.52

4. Galactokinase (GALK), EC 2.7.1.6
   ATP + D-Galactose => ADP + D-galactopyranose 1-phosphate + H+  (cytosol)
   Genes: ERR2221199.contigs.RAST.CDS.2887

5. Galactose-1-Phosphate Uridylyltransferase (GALT), EC 2.7.7.10, 2.7.7.64
   D-galactopyranose 1-phosphate + H+ + UTP <=> Diphosphate + UDP-D-galactose(2-)  (cytosol)
   Genes: ERR2221199.contigs.RAST.CDS.2885

6. UDPglucose 4-Epimerase (UDPG4E), EC 5.1.3.2
   UDPglucose <=> UDP-D-galactose(2-)  (cytosol)
   Genes: ERR2221199.contigs.RAST.CDS.1068 or ERR2221199.contigs.RAST.CDS.2884

7. Tagatose-bisphosphate aldolase (TGBPA), EC 4.1.2.40
   D-Tagatose 1,6-biphosphate <=> Dihydroxyacetone phosphate + Glyceraldehyde 3-phosphate  (cytosol)
   Genes: ERR2221199.contigs.RAST.CDS.2501

Genes: ERR2221199.contigs.RAST.CDS.1523, ERR2221199.contigs.RAST.CDS.2887, ERR2221199.contigs.RAST.CDS.2885, ERR2221199.contigs.RAST.CDS.2500, ERR2221199.contigs.RAST.CDS.51, ERR2221199.contigs.RAST.CDS.52, ERR2221199.contigs.RAST.CDS.2501, ERR2221199.contigs.RAST.CDS.1068, ERR2221199.contigs.RAST.CDS.2884